MapMan bin: Cytoskeleton organisation > microfilament network
Species: Malus domestica
Database: MapMan bin assignment (PLAZA 5.0)
Identifier: 20.2
Parent bin: Cytoskeleton organisation
Child terms with annotated genes: Cytoskeleton organisation > microfilament network > actin filament protein (11); Cytoskeleton organisation > microfilament network > actin polymerisation (96); Cytoskeleton organisation > microfilament network > actin organisation (6); Cytoskeleton organisation > microfilament network > myosin microfilament-based motor protein activities (43); Cytoskeleton organisation > microfilament network > actin-membrane compartment interaction (18)

Cytoskeleton organisation > microfilament network > actin filament protein (11):
MD03G1095300, MD01G1133700, MD14G1056700, MD12G1140800, MD06G1127300, MD14G1142600, MD12G1056900, MD04G1127400, MD07G1198000, MD11G1110300, MD01G1001600

Cytoskeleton organisation > microfilament network > actin polymerisation (96):
- MD06G1017200
- MD14G1188500
- MD10G1247000
- MD02G1068000
- MD11G1144400
- MD17G1109900
- MD10G1151800
- MD02G1020300
- MD09G1156800
- MD13G1246200
- MD04G1012700
- MD10G1147000
- MD02G1043600
- MD03G1098000
- MD14G1072600
- MD14G1101700
- MD15G1199600
- MD12G1252900
- MD07G1293000
- MD16G1224900
- MD10G1159100
- MD08G1109600
- MD03G1071900
- MD15G1039700
- MD07G1191800
- MD10G1123400
- MD14G1132900
- MD09G1201400
- MD13G1085100
- MD09G1007700
- MD15G1147100
- MD06G1182500
- MD02G1003800
- MD03G1097900
- MD10G1041000
- MD04G1200300
- MD04G1201400
- MD03G1213400
- MD10G1184500
- MD14G1205600
- MD05G1119700
- MD07G1140000
- MD11G1207500
- MD05G1152500
- MD13G1105900
- MD11G1144300
- MD07G1269800
- MD15G1199500
- MD16G1084300
- MD17G1011600
- MD15G1295600
- MD09G1201100
- MD03G1190800
- MD09G1103500
- MD10G1039400
- MD05G1300900
- MD15G1163100
- MD15G1416400
- MD09G1119000
- MD12G1215100
- MD01G1044400
- MD05G1197900
- MD12G1138800
- MD01G1222400
- MD01G1201600
- MD10G1040900
- MD05G1250500
- MD10G1279900
- MD01G1073200
- MD05G1159000
- MD00G1143700
- MD16G1253700
- MD05G1037000
- MD02G1067900
- MD07G1129600
- MD15G1089500
- MD10G1221300
- MD17G1091400
- MD11G1228300
- MD15G1182100
- MD01G1122300
- MD15G1153000
- MD12G1074400
- MD06G1079800
- MD12G1181800
- MD04G1168300
- MD02G1216700
- MD06G1198000
- MD01G1055300
- MD17G1143300
- MD07G1103100
- MD16G1217900
- MD12G1212900
- MD04G1122600
- MD16G1106100
- MD10G1231300

Cytoskeleton organisation > microfilament network > actin organisation (6):
- MD10G1076900
- MD12G1093800
- MD03G1156800
- MD15G1433700
- MD08G1240500
- MD05G1067200

Cytoskeleton organisation > microfilament network > myosin microfilament-based motor protein activities (43):
MD04G1178200 MD04G1227800 MD12G1193800 MD16G1022600 MD13G1003300 MD08G1072000 MD15G1129300 MD11G1285200 MD15G1049200 MD05G1201700 MD10G1172900 MD05G1184900 MD16G1004100 MD05G1354100 MD11G1237000 MD17G1258500 MD09G1263700 MD04G1227500 MD12G1244200 MD03G1265000 MD10G1328200 MD17G1259000 MD03G1219000 MD03G1265300 MD15G1212800
MD13G1226900 MD14G1189800 MD08G1152700 MD03G1047600 MD15G1162300 MD10G1190500 MD02G1320700 MD05G1203200 MD00G1056700 MD16G1228100 MD10G1188400 MD06G1183700 MD12G1244600 MD13G1021300 MD02G1085600 MD11G1050100 MD16G1232500 MD02G1018300

Cytoskeleton organisation > microfilament network > actin-membrane compartment interaction (18):
MD07G1236900, MD11G1298500, MD03G1260100, MD13G1197900, MD16G1197900, MD00G1193100, MD00G1192700, MD07G1236000, MD16G1128900, MD15G1385600, MD08G1198300, MD11G1280400, MD01G1039700, MD07G1236600, MD03G1050500, MD15G1312100, MD11G1052600, MD01G1170000
